Clusters of the STRING functional association network
Organism: Bacillus subtilis subsp. subtilis str. 168
Each line gives the genes, then the name.

yktA, ylbG, rsmD, yloU, yloV, yqhY, yviA -> Mixed, incl. Alkaline shock protein Asp23, and DegV
yrrL, yrzB, yrrK, yrzL, yrrI -> Mixed, incl. YceG-like family, and RNA 5-end processing
rpsG, rplW, rplB, rpmC, rplNA, rpmD, rplO -> Cytosolic large ribosomal subunit
yfmN, yfmM, yhcT, yhfC, yhfK, yhfM, ykyA, ylaF, yqfO, trmK, yvcD -> Mostly uncharacterized, incl. tRNA (adenine) methyltransferase activity, and Pseudouridine synthase, RluC/RluD
yhfK, ykyA, ylaF, yqfO, trmK, yvcD -> Mixed, incl. tRNA (adenine) methyltransferase activity, and Tetratricopeptide repeat
